# penile disease

Organism: Mus musculus
Source: Rat Genome Database disease ontology annotations
Evidence codes: ISO sequence orthology

Pathological processes involving the PENIS or its component tissues.

Genes annotated directly (3):
- Pomc (pro-opiomelanocortin-alpha): ISO from CTD PMID:1358647
- Inpp5e (inositol polyphosphate-5-phosphatase E): ISO from CTD PMID:19668215
- Atrx (ATRX, chromatin remodeler): ISO from CTD PMID:19291773

Further genes annotated to more specific terms (126):
Spop, Birc2, Il2, Birc3, Pdcd1, Foxg1, Pacs1, Ptpn11, Dgkk, Tlr2, Atf3, Sdha, Mir494, Camta1, Phf6, Nono, Hsd3b1, Fig4, mt-Tl1, Myd88, Il4, Tnfrsf18, Zeb1, Usp9x, Chd7,
Fos, Akr1c21, Nf1, Champ1, Foxp3, Ctla4, F13a1, Cd8a, Ankrd11, Bcl2, Cic, Tnf, Serpinf1, Prr12, Qars1, Cbs, Top2a, Kdm3b, Trp53, Gstm1, Il21, Tcf20, Notch2, Ppbp, Tgfb1,
Ddx46, Ccl20, Ifna16, Puf60, Wnt11, Zfx, Ets1, Tlr3, Mapk8, Nedd4l, Klrk1, Hras, Kras, Ccnd1, Vars2, Usp7, Slc27a4, Ncr1, Rph3a, Cyp1a1, Sox9, Il12b, Huwe1, Mamld1, Mid1,
Ep300, Wdr45, Sbds, Fscn3, Smad3, Arcn1, Mdm2, Ptpn6, Esr2, Snd1, Dnmt3a, Tlr4, Syvn1, Trp63, Tlr7, Acox1, Kat6b, Ar, Rlim, Ptges, Baz2b, Srd5a2, Setbp1, Kif1a, Gstt1,
Ogt, Nr5a1, Pik3ca, Kmt2a, Il6, Tlr9, Cdh11, Mir200c, Fgfr2, Hdac2, Dyrk1a, Tlr8, Kctd1, Commd8, Hhip, Cc2d2a, Mtor, Wnt8a, Fgf10, Il10, Fgf8, Hoxd13, Gli3, Cul4b, Hoxa13,
Trrap

Identifier: DOID:1529
Synonyms: penile diseases; penis disease; penis diseases
Parent terms: is a male reproductive system disease
Child terms with annotated genes: hypospadias (82); anogenital venereal wart (28); phimosis (6); Peyronie's disease (2); bowenoid papulosis (2); Penile Neoplasms (7); MORM Syndrome (1); priapism (3)
